Protein biosynthesis > ribosome biogenesis > small ribosomal subunit (SSU) > SSU processome > pre-40S ribosomal subunit nuclear assembly > assembly factor (NOC4)
Punica granatum, MapMan bin assignment (PLAZA 5.0)

Identifier: 17.1.3.2.1.13
Parent bin: Protein biosynthesis > ribosome biogenesis > small ribosomal subunit (SSU) > SSU processome > pre-40S ribosomal subunit nuclear assembly

Genes assigned to this bin (1):
- PGR042G3440
